Organism: Paenibacillus curdlanolyticus YK9. Proteins placed by automatic annotation (unreviewed entries).

Sub-pathway: sn-glycerol 3-phosphate from glycerol
Step 1 of 1: glycerol kinase (EC 2.7.1.30). Genes: glpK (PaecuDRAFT_2457, E0I9X0)
  glycerol + ATP = sn-glycerol 3-phosphate + ADP + H(+) [RHEA:21644]

Sub-pathway: glycerone phosphate from sn-glycerol 3-phosphate (anaerobic route)
Step 1 of 1: glycerol-3-phosphate dehydrogenase (EC 1.1.5.3). Genes: PaecuDRAFT_2458 (E0I9X1)
  a quinone + sn-glycerol 3-phosphate = dihydroxyacetone phosphate + a quinol [RHEA:18977]

Pathway: glycerol degradation via glycerol kinase pathway (polyol metabolism) in Paenibacillus curdlanolyticus YK9.
